A KEGG organism pathway
Organism: Papio anubis (olive baboon) (Eukaryotes > Animals > Mammals > Primates)
Genes are placed on KEGG's reference pathway by orthology. The organism may not use every step.

Reaction sequence 1
Step 1: D-Galactose <=> alpha-D-Galactose (R10619, EC 5.1.3.3). Catalysed by aldose 1-epimerase: GALM (101018852).
Step 2: alpha-D-Galactose => alpha-D-Galactose 1-phosphate. ATP + alpha-D-Galactose <=> ADP + alpha-D-Galactose 1-phosphate (R01092, EC 2.7.1.6). Catalysed by galactokinase: GALK1 (101007768).
Step 3: alpha-D-Galactose 1-phosphate + UDP-glucose <=> UDP-alpha-D-galactose + D-Glucose 1-phosphate. UDP-glucose + alpha-D-Galactose 1-phosphate <=> D-Glucose 1-phosphate + UDP-alpha-D-galactose (R00955, EC 2.7.7.12). Catalysed by UDPglucose--hexose-1-phosphate uridylyltransferase: GALT (103878236).
Step 4: UDP-alpha-D-galactose <=> UDP-glucose. UDP-glucose <=> UDP-alpha-D-galactose (R00291, EC 5.1.3.2). Catalysed by UDP-glucose 4-epimerase: GALE (101016960).

Further reactions
  D-Galactose <=> Galactitol. D-Galactose + NADH + H+ <=> Galactitol + NAD+ (R01093, EC 1.1.1.21). Catalysed by aldehyde reductase: AKR1B1 (101021219), AKR1B10 (101021836).
  D-Tagatose 6-phosphate <=> D-Tagatose 1,6-bisphosphate. D-Tagatose 6-phosphate + ATP <=> D-Tagatose 1,6-bisphosphate + ADP (R03236, EC 2.7.1.11). Catalysed by 6-phosphofructokinase 1: PFKM (100999609), PFKP (101018481), PFKL (101025579).
  D-Tagatose 6-phosphate <=> D-Tagatose 1,6-bisphosphate. CTP + D-Tagatose 6-phosphate <=> CDP + D-Tagatose 1,6-bisphosphate (R03237, EC 2.7.1.11). Catalysed by 6-phosphofructokinase 1: PFKM, PFKP, PFKL.
  D-Tagatose 6-phosphate <=> D-Tagatose 1,6-bisphosphate. UTP + D-Tagatose 6-phosphate <=> UDP + D-Tagatose 1,6-bisphosphate (R03238, EC 2.7.1.11). Catalysed by 6-phosphofructokinase 1: PFKM, PFKP, PFKL.
  D-Tagatose 6-phosphate <=> D-Tagatose 1,6-bisphosphate. ITP + D-Tagatose 6-phosphate <=> IDP + D-Tagatose 1,6-bisphosphate (R03239, EC 2.7.1.11). Catalysed by 6-phosphofructokinase 1: PFKM, PFKP, PFKL.
  D-Galactose <=> Galactitol. D-Galactose + NADPH + H+ <=> Galactitol + NADP+ (R01095, EC 1.1.1.21). Catalysed by aldehyde reductase: AKR1B1, AKR1B10.
  UDP-alpha-D-galactose => Lactose. UDP-alpha-D-galactose + D-Glucose <=> UDP + Lactose (R00503, EC 2.4.1.22). Catalysed by alpha-lactalbumin: LALBA (101007707); beta-1,4-galactosyltransferase 1: B4GALT1 (101022281); beta-1,4-galactosyltransferase 2: B4GALT2 (101011230).
  Lactose => alpha-D-Glucose + D-Galactose. Lactose + H2O <=> alpha-D-Glucose + D-Galactose (R01678, EC 3.2.1.108, 3.2.1.23). Catalysed by lactase-phlorizin hydrolase: LCT (101022382); beta-galactosidase: GLB1 (101007163).
  alpha-D-Glucose <=> alpha-D-Glucose 6-phosphate. ATP + alpha-D-Glucose <=> ADP + alpha-D-Glucose 6-phosphate (R01786, EC 2.7.1.1, 2.7.1.2). Catalysed by hexokinase: HK3 (101022816), HK2 (101024623), HK1 (101025527), HKDC1 (101026703); glucokinase: GCK (101010803).
  alpha-D-Glucose 6-phosphate <=> alpha-D-Glucose. alpha-D-Glucose 6-phosphate + H2O <=> alpha-D-Glucose + Orthophosphate (R01788, EC 3.1.3.9). Catalysed by glucose-6-phosphatase: G6PC3 (101003602), G6PC2 (101008313), G6PC1 (101015676).
  alpha-D-Galactosyl-(1->3)-1D-myo-inositol <=> D-Galactose + myo-Inositol. alpha-D-Galactosyl-(1->3)-1D-myo-inositol + H2O <=> myo-Inositol + D-Galactose (R01194, EC 3.2.1.22). Catalysed by alpha-galactosidase: GLA (101006544).
  Raffinose => Sucrose. Raffinose + H2O <=> D-Galactose + Sucrose (R01103, EC 3.2.1.22). Catalysed by alpha-galactosidase: GLA.
  Sucrose => D-Glucose + D-Fructose. Sucrose + H2O <=> D-Fructose + D-Glucose (R00801, EC 3.2.1.10, 3.2.1.20, 3.2.1.48). Catalysed by sucrase-isomaltase: SI (101010666); maltase-glucoamylase: MGAM (101001849), MGAM2 (101002905); lysosomal alpha-glucosidase: GAA (101017342); neutral alpha-glucosidase C: GANC (101007804).
  Melibiose => D-Galactose + D-Glucose. Melibiose + H2O <=> D-Galactose + D-Glucose (R01101, EC 3.2.1.22). Catalysed by alpha-galactosidase: GLA.
  Stachyose => D-Galactose + Raffinose. Stachyose + H2O <=> Raffinose + D-Galactose (R03634, EC 3.2.1.22). Catalysed by alpha-galactosidase: GLA.
  D-Gal alpha 1->6D-Gal alpha 1->6D-Glucose => Melibiose + D-Galactose. D-Gal alpha 1->6D-Gal alpha 1->6D-Glucose + H2O <=> D-Galactose + Melibiose (R05549, EC 3.2.1.22). Catalysed by alpha-galactosidase: GLA.
  D-Glucose 1-phosphate <=> UDP-glucose. UTP + D-Glucose 1-phosphate <=> Diphosphate + UDP-glucose (R00289, EC 2.7.7.9). Catalysed by UTP--glucose-1-phosphate uridylyltransferase: UGP2 (101021917).
  D-Glucose 1-phosphate <=> alpha-D-Glucose 6-phosphate (R00959, EC 5.4.2.2). Catalysed by phosphoglucomutase: PGM1 (101024259); phosphoglucomutase / phosphopentomutase: PGM2 (101025371).
  3-beta-D-Galactosyl-sn-glycerol <=> Glycerol + D-Galactose. 3-beta-D-Galactosyl-sn-glycerol + H2O <=> D-Galactose + Glycerol (R01104, EC 3.2.1.22). Catalysed by alpha-galactosidase: GLA.
  Epimelibiose <=> D-Mannose + D-Galactose. Epimelibiose + H2O <=> D-Mannose + D-Galactose (R01329, EC 3.2.1.22). Catalysed by alpha-galactosidase: GLA.
  Melibiitol <=> D-Sorbitol + D-Galactose. Melibiitol + H2O <=> D-Sorbitol + D-Galactose (R02926, EC 3.2.1.22). Catalysed by alpha-galactosidase: GLA.

The pathway described above: Galactose metabolism - Papio anubis (olive baboon)
KEGG pathway panu00052
Class: Metabolism > Carbohydrate metabolism

Modules complete in this genome
  Galactose degradation, Leloir pathway, galactose => alpha-D-glucose-1P (M00632)
  UDP-Gal biosynthesis, Gal => UDP-Gal (M00554)
